Organism: Eucalyptus grandis
Source: MapMan bin assignment (PLAZA 5.0)

Genes assigned to this bin (1):
- LOC104440824 (mitotic checkpoint serine/threonine-protein kinase BUB1)

MapMan bin: Cell cycle organisation > mitosis and meiosis > sister chromatid separation > spindle assembly checkpoint machinery > mitotic checkpoint kinase (BUB1)
Identifier: 13.3.4.5.1
Parent bin: Cell cycle organisation > mitosis and meiosis > sister chromatid separation > spindle assembly checkpoint machinery
